23S rRNA modification in Alteromonas macleodii ATCC 27126

Genome GCF_000172635.2 (Gammaproteobacteria); 9 of 12 orthologous groups present.

- RlmE, 23S rRNA U2552 (ribose-2'-O)-methylase RlmE/FtsJ (COG0293; EC 2.1.1.166): MASE_RS08685 (WP_014949364.1, 209 aa)
- RlmF, 23S rRNA A1618 N6-methylase RlmF (COG3129; EC 2.1.1.181): MASE_RS13410 (WP_014950285.1, 326 aa)
- RlmH, 23S rRNA pseudoU1915 N3-methylase RlmH (COG1576; EC 2.1.1.177): MASE_RS08625 (WP_014949352.1, 156 aa)
- RlmJ, 23S rRNA A2030 N6-methylase RlmJ (COG2961; EC 2.1.1.266): MASE_RS09550 (WP_014949534.1, 292 aa)
- RlmK, 23S rRNA G2069 N7-methylase RlmK or C1962 C5-methylase RlmI (COG1092; EC 2.1.1.264): MASE_RS07715 (WP_014949179.1, 397 aa), MASE_RS09650 (WP_014949554.1, 698 aa)
- RlmL, 23S rRNA G2445 N2-methylase RlmL (COG0116; EC 2.1.1.173): MASE_RS09650 (WP_014949554.1, 698 aa)
- RlmM, 23S rRNA C2498 (ribose-2'-O)-methylase RlmM (COG2933; EC 2.1.1.186): MASE_RS06915 (WP_014949027.1, 365 aa)
- RlhA, 23S rRNA C2501 and tRNA U34 5'-hydroxylation protein RlhA/YrrN/YrrO (COG0826): MASE_RS10830 (WP_014949783.1, 498 aa)
- RluA, 23S rRNA- or tRNA-specific pseudouridine synthase RluA (COG0564; EC 5.4.99.28;EC 5.4.99.29): MASE_RS02545 (WP_014948190.1, 238 aa), MASE_RS04370 (WP_014948547.1, 279 aa), MASE_RS05450 (WP_014948750.1, 250 aa), MASE_RS07875 (WP_014949207.1, 313 aa), MASE_RS12295 (WP_014950071.1, 327 aa)
Not found in this genome: RlmN (COG0820), MrnC (COG1939), YhaM (COG3481)
